Plant polysaccharide degradation in Lactobacillus algidus CMTALT10
Subsystem of AGORA2 Lactobacillus algidus CMTALT10, a genome-scale metabolic model of Lactobacillus algidus CMTALT10, version 2.01. It holds 4 reactions and 2 genes.
Reactions are grouped by the subsystem they have in other AGORA2 strains.

- Water + Stachyose ⇌ D-Galactose + Raffinose in the cytoplasm. a-galactosidase (stachyose) (EC 3.2.1.22), encoded by LALCM10_RS00200. MetaNetX MNXR35877.
- Water + Raffinose → D-Galactose + Sucrose in the cytoplasm. Raffinose galactohydrolase (EC 3.2.1.22), encoded by LALCM10_RS00200. MetaNetX MNXR32322.
- Water + Raffinose → D-Fructose + Melibiose in the cytoplasm. raffinose hydrolyzing enzyme (EC 3.2.1.26), encoded by LALCM10_RS05110. MetaNetX MNXR84097.
- Water + Melibiose → D-Galactose + D-glucose in the cytoplasm. a-galactosidase (melibiose) (EC 3.2.1.22), encoded by LALCM10_RS00200. MetaNetX MNXR93706.